Oxidative Phosphorylation in Xanthomonas phaseoli pv. manihotis str. CIO151
Subsystem of Xam_BiGG_full_media (davidoctaviobotero/Xpm_metabolic_model), a genome-scale metabolic model of Xanthomonas phaseoli pv. manihotis str. CIO151. It holds 21 reactions and 28 genes.
The model file names no subsystems; reactions are grouped by the subsystem or pathway that their identifiers have in BiGG, VMH, KEGG or MetaCyc, so a group may be only a fragment of its pathway.

1. ATP synthase (four protons for one ATP) (ATPS4r), EC 3.6.3.14
   H+ [extracellular space] + ADP C10H12N5O10P2 [cytosol] + Phosphate [cytosol] ⇌ H2O [cytosol] + ATP C10H12N5O13P3 [cytosol] + 3 H+ [cytosol]
   Genes: 1185660.4.peg.3724 and unknown gene and 1185660.4.peg.3721 and 1185660.4.peg.3725 and 1185660.4.peg.3723 and 1185660.4.peg.3722 and unknown genes

2. Cytochrome oxidase bo3 (ubiquinol-8: 2.5 protons) (CYTBO3)
   0.5 O2 [cytosol] + Ubiquinol-8 [cytosol] + 2.5 H+ [cytosol] → H2O [cytosol] + 2.5 H+ [extracellular space] + Ubiquinone-8 [cytosol]
   Genes: 1185660.4.peg.2971 or 1185660.4.peg.2969 or 1185660.4.peg.2968 or 1185660.4.peg.2970 or (1185660.4.peg.1992 and 1185660.4.peg.1993) or (1185660.4.peg.2332 and unknown genes and 1185660.4.peg.2081 and unknown gene and 1185660.4.peg.2080 and unknown genes and 1185660.4.peg.1991 and 1185660.4.peg.1990 and unknown genes

3. Fumarate reductase (FRD7)
   Ubiquinol-8 + Fumarate → Succinate + Ubiquinone-8  (cytosol)
   Genes: 1185660.4.peg.2330 or (1185660.4.peg.2332 and unknown genes and 1185660.4.peg.2331) or (1185660.4.peg.2330 and 1185660.4.peg.2328) Closed in the default model.

4. Hydrogenase (ubiquinone-8: 2 protons) (HYD1)
   Hydrogen [cytosol] + Ubiquinone-8 [cytosol] + 2 H+ [cytosol] → Ubiquinol-8 [cytosol] + 2 H+ [extracellular space]
   Genes: unknown genes and 1185660.4.peg.1992

5. Inorganic diphosphatase (IDPh), EC 3.6.1.1
   Diphosphate + H2O → 2 Phosphate + H+  (cytosol)
   Genes: 1185660.4.peg.3270

6. L-Lactate dehydrogenase (ubiquinone) (L_LACD2), EC 1.1.2.3
   L-Lactate + Ubiquinone-8 → Ubiquinol-8 + Pyruvate  (cytosol)
   Genes: 1185660.4.peg.109 Closed in the default model.

7. Pyruvate oxidase (POX)
   H2O + Pyruvate + Ubiquinone-8 → Ubiquinol-8 + Acetate + CO2  (cytosol)
   Genes: 1185660.4.peg.204

8. NADH dehydrogenase (ubiquinone-8 ) (NADH5)
   Nicotinamide adenine dinucleotide - reduced + Ubiquinone-8 + H+ → Ubiquinol-8 + Nicotinamide adenine dinucleotide  (cytosol)
   Genes: 1185660.4.peg.2385

9. NADH dehydrogenase (demethylmenaquinone-8 & 0 protons) (NADH9)
   Nicotinamide adenine dinucleotide - reduced + 2-Demethylmenaquinone 8 + H+ → Nicotinamide adenine dinucleotide + 2-Demethylmenaquinol 8  (cytosol)
   Genes: 1185660.4.peg.2385 Closed in the default model.

10. NAD transhydrogenase (NADTRHD), EC 1.6.1.1, 1.6.1.2, 1.6.1.3
   Nicotinamide adenine dinucleotide phosphate + Nicotinamide adenine dinucleotide - reduced ⇌ Nicotinamide adenine dinucleotide phosphate - reduced + Nicotinamide adenine dinucleotide  (cytosol)
   Genes: 1185660.4.peg.950 or 1185660.4.peg.946

11. Succinate dehyrdogenase (SUCD4)
   Flavin adenine dinucleotide reduced + Ubiquinone-8 → Ubiquinol-8 + Flavin adenine dinucleotide oxidized + H+  (cytosol)
   Genes: (1185660.4.peg.2330 and 1185660.4.peg.2328) or 1185660.4.peg.2332 or 1185660.4.peg.2331

12. NAD(P) transhydrogenase (THD2), EC 1.6.1.1
   Nicotinamide adenine dinucleotide phosphate [cytosol] + 2 H+ [extracellular space] + Nicotinamide adenine dinucleotide - reduced [cytosol] ⇌ Nicotinamide adenine dinucleotide phosphate - reduced [cytosol] + 2 H+ [cytosol] + Nicotinamide adenine dinucleotide [cytosol]
   Genes: unknown gene and (1185660.4.peg.950 or 1185660.4.peg.946)

13. Cytochrome oxidase bd (menaquinol-8: 2 protons) (CYTBD2pp)
   0.5 O2 [cytosol] + 2 H+ [cytosol] + Menaquinol 8 [cytosol] → H2O [cytosol] + Menaquinone 8 [cytosol] + 2 H+ [extracellular space]
   Genes: 1185660.4.peg.2080 or 1185660.4.peg.2971 or 1185660.4.peg.1992 or 1185660.4.peg.2081 or 1185660.4.peg.2969 or 1185660.4.peg.1993 or 1185660.4.peg.2332 or 1185660.4.peg.2968 or 1185660.4.peg.2970

14. Glycerol-3-phosphate dehydrogenase (menaquinone-8) (G3PD6)
   Glycerol 3-phosphate + Menaquinone 8 → Dihydroxyacetone phosphate + Menaquinol 8  (cytosol)
   Genes: 1185660.4.peg.640

15. Glycerol-3-phosphate dehydrogenase (ubiquinone-8) (G3PD5)
   Ubiquinol-8 + Dihydroxyacetone phosphate → Glycerol 3-phosphate + Ubiquinone-8  (cytosol)
   Genes: 1185660.4.peg.640 Closed in the default model.

16. Glycerol-3-phosphate dehydrogenase (demethylmenaquinone-8) (G3PD7), EC 1.1.99.5
   Glycerol 3-phosphate + 2-Demethylmenaquinone 8 → Dihydroxyacetone phosphate + 2-Demethylmenaquinol 8  (cytosol)
   Genes: 1185660.4.peg.640 Closed in the default model.

17. Nitrate reductase (Menaquinol-8) (NO3R2)
   H2O [cytosol] + Menaquinone 8 [cytosol] + 2 H+ [extracellular space] + Nitrite [cytosol] ⇌ Nitrate [cytosol] + H+ [cytosol] + Menaquinol 8 [cytosol]
   Genes: 1185660.4.peg.2206 or 1185660.4.peg.2205

18. Nitrate reductase (Ubiquinol-8) (NO3R1)
   Nitrate [cytosol] + Ubiquinol-8 [cytosol] + H+ [cytosol] → H2O [cytosol] + 2 H+ [extracellular space] + Ubiquinone-8 [cytosol] + Nitrite [cytosol]
   Genes: 1185660.4.peg.2205

19. Nitrite Reductase (NADH) (NTRIR2x), EC 1.7.1.15, 1.7.1.4
   4 H+ + 3 Nicotinamide adenine dinucleotide - reduced + Nitrite → 2 H2O + 3 Nicotinamide adenine dinucleotide + Ammonium  (cytosol)
   Genes: 1185660.4.peg.2206 and 1185660.4.peg.2205 and unknown gene

20. L-Lactate dehydrogenase (menaquinone) (L_LACD3), EC 1.1.2.3
   L-Lactate + Menaquinone 8 → Pyruvate + Menaquinol 8  (cytosol)
   Genes: 1185660.4.peg.109 Closed in the default model.

21. NADH dehydrogenase (menaquinone-8 & 0 protons) (NADH10)
   Nicotinamide adenine dinucleotide - reduced + Menaquinone 8 + H+ → Nicotinamide adenine dinucleotide + Menaquinol 8  (cytosol)
   Genes: 1185660.4.peg.2385